Organism: Thermosynechococcus vestitus BP-1, genome GCF_000011345.1 (Cyanobacteriota); 31 of 33 orthologous groups of one pathway present.

- RplA, Ribosomal protein L1 (COG0081): TLL_RS01500 (WP_164921086.1, 238 aa)
- RplB, Ribosomal protein L2 (COG0090): TLL_RS00415 (WP_011055939.1, 288 aa)
- RplC, Ribosomal protein L3 (COG0087): TLL_RS00400 (WP_011055936.1, 212 aa)
- RplD, Ribosomal protein L4 (COG0088): TLL_RS00405 (WP_011055937.1, 210 aa)
- RplE, Ribosomal protein L5 (COG0094): TLL_RS00460 (WP_011055948.1, 181 aa)
- RplF, Ribosomal protein L6P/L9E (COG0097): TLL_RS00470 (WP_011055950.1, 187 aa)
- RplI, Ribosomal protein L9 (COG0359): TLL_RS12265 (WP_011058245.1, 152 aa)
- RplJ, Ribosomal protein L10 (COG0244): TLL_RS01505 (WP_011056152.1, 175 aa)
- RplK, Ribosomal protein L11 (COG0080): TLL_RS01495 (WP_011056150.1, 141 aa)
- RplL, Ribosomal protein L7/L12 (COG0222): TLL_RS01510 (WP_011056153.1, 132 aa)
- RplM, Ribosomal protein L13 (COG0102): TLL_RS00535 (WP_011055963.1, 152 aa)
- RplN, Ribosomal protein L14 (COG0093): TLL_RS00450 (WP_011055946.1, 122 aa)
- RplO, Ribosomal protein L15 (COG0200): TLL_RS00485 (WP_011055953.1, 154 aa)
- RplP, Ribosomal protein L16/L10AE (COG0197): TLL_RS00435 (WP_011055943.1, 143 aa)
- RplQ, Ribosomal protein L17 (COG0203): TLL_RS00525 (WP_011055961.1, 116 aa)
- RplR, Ribosomal protein L18 (COG0256): TLL_RS00475 (WP_011055951.1, 120 aa)
- RplS, Ribosomal protein L19 (COG0335): TLL_RS06605 (WP_011057143.1, 120 aa)
- RplT, Ribosomal protein L20 (COG0292): TLL_RS10945 (WP_011057992.1, 116 aa)
- RplU, Ribosomal protein L21 (COG0261): TLL_RS00830 (WP_011056022.1, 111 aa)
- RplV, Ribosomal protein L22 (COG0091): TLL_RS00425 (WP_011055941.1, 122 aa)
- RplW, Ribosomal protein L23 (COG0089): TLL_RS00410 (WP_011055938.1, 100 aa)
- RplX, Ribosomal protein L24 (COG0198): TLL_RS00455 (WP_011055947.1, 117 aa)
- RplY, Ribosomal protein L25 (general stress protein Ctc) (COG1825): TLL_RS02705 (WP_011056380.1, 101 aa)
- RpmA, Ribosomal protein L27 (COG0211): TLL_RS00825 (WP_011056021.1, 86 aa)
- RpmB, Ribosomal protein L28 (COG0227): TLL_RS12530 (WP_011058293.1, 78 aa)
- RpmC, Ribosomal protein L29 (COG0255): TLL_RS00440 (WP_011055944.1, 70 aa)
- RpmE, Ribosomal protein L31 (COG0254): TLL_RS00545 (WP_011055965.1, 91 aa)
- RpmG, Ribosomal protein L33 (COG0267): TLL_RS10435 (WP_011057895.1, 64 aa)
- RpmH, Ribosomal protein L34 (COG0230): TLL_RS03065 (WP_011056450.1, 45 aa)
- RpmI, Ribosomal protein L35 (COG0291): TLL_RS10950 (WP_011057993.1, 65 aa)
- RpmJ, Ribosomal protein L36 (COG0257): TLL_RS00505 (WP_011055957.1, 37 aa)
Not found in this genome: RpmD (COG1841), RpmF (COG0333)

Pathway or system: Ribosome 50S subunit.
